EMBL GEMs Sulfurospirillum arcachonense DSM 9755: Tyrosine metabolism
Organism: Sulfurospirillum arcachonense DSM 9755
3 reactions and 1 gene.
The model file names no subsystems; reactions are grouped by the subsystem or pathway that their identifiers have in BiGG, VMH, KEGG or MetaCyc, so a group may be only a fragment of its pathway.

1. 5 carboxymethyl 2 hydroxymuconate delta isomerase (5CM2HMUDI), EC 5.3.3.10
   5-Carboxymethyl-2-hydroxymuconate → 5-Carboxy-2-oxohept-3-enedioate  (cytosol)

2. 2-hydroxyhepta-2,4-diene-1,7-dioate isomerase (HHDDI)
   2-Hydroxyhepta-2-4-dienedioate ⇌ 2-Oxohept-3-ene-1,7-dioate  (cytosol)
   Genes: WP_024954529.1

3. 2-oxo-hept-3-ene-1,7-dioate hydratase (OHEDH), EC 4.2.1.-
   H2O + 2-Oxohept-3-ene-1,7-dioate → 2,4-Dihydroxyhept-2-enedioate  (cytosol)